A KEGG organism pathway
Organism: Flavivirga eckloniae (Prokaryotes > Bacteria > Bacteroidota > Flavivirga)
The steps and any description are KEGG's general ones. This genome's genes are matched to them by orthology.

[Reaction sequence 1]
Step 1: Pyruvate + Thiamin diphosphate => 2-(alpha-Hydroxyethyl)thiamine diphosphate. Pyruvate + Thiamin diphosphate <=> 2-(alpha-Hydroxyethyl)thiamine diphosphate + CO2 (R00014, EC 1.2.4.1). Catalysed by pyruvate dehydrogenase E1 component subunit alpha: pdhA (C1H87_16750); pyruvate dehydrogenase E1 component subunit beta: C1H87_08725.
Step 2: 2-(alpha-Hydroxyethyl)thiamine diphosphate + Enzyme N6-(lipoyl)lysine <=> [Dihydrolipoyllysine-residue acetyltransferase] S-acetyldihydrolipoyllysine + Thiamin diphosphate (R03270, EC 1.2.4.1). Catalysed by pyruvate dehydrogenase E1 component subunit alpha: pdhA; pyruvate dehydrogenase E1 component subunit beta: C1H87_08725.
Step 3: [Dihydrolipoyllysine-residue acetyltransferase] S-acetyldihydrolipoyllysine => Acetyl-CoA + Enzyme N6-(dihydrolipoyl)lysine. Acetyl-CoA + Enzyme N6-(dihydrolipoyl)lysine <=> CoA + [Dihydrolipoyllysine-residue acetyltransferase] S-acetyldihydrolipoyllysine (R02569, EC 2.3.1.12). Catalysed by pyruvate dehydrogenase E2 component (dihydrolipoyllysine-residue acetyltransferase): C1H87_16755.
- Alternative to steps 1-3: Pyruvate => Acetyl-CoA. Pyruvate + CoA + NAD+ <=> Acetyl-CoA + CO2 + NADH + H+ (R00209, EC 1.2.1.104). Catalysed by pyruvate dehydrogenase E1 component subunit alpha: pdhA; pyruvate dehydrogenase E1 component subunit beta: C1H87_08725; dihydrolipoyl dehydrogenase: lpdA (C1H87_02910), lpdA (C1H87_21535); pyruvate dehydrogenase E2 component (dihydrolipoyllysine-residue acetyltransferase): C1H87_16755. Alternatively: 2 Reduced ferredoxin + Acetyl-CoA + CO2 + 2 H+ <=> 2 Oxidized ferredoxin + Pyruvate + CoA (R01196, EC 1.2.7.1). Catalysed by pyruvate-ferredoxin/flavodoxin oxidoreductase: nifJ (C1H87_14925). Alternatively: Pyruvate + CoA + Oxidized flavodoxin <=> Acetyl-CoA + CO2 + Reduced flavodoxin (R10866, EC 1.2.8.1). Catalysed by pyruvate-ferredoxin/flavodoxin oxidoreductase: nifJ.
Step 4: Enzyme N6-(dihydrolipoyl)lysine <=> Enzyme N6-(lipoyl)lysine. Enzyme N6-(dihydrolipoyl)lysine + NAD+ <=> Enzyme N6-(lipoyl)lysine + NADH + H+ (R07618, EC 1.8.1.4). Catalysed by dihydrolipoyl dehydrogenase: lpdA.

[Reaction sequence 2]
Step 1: Octanoyl-[acp] => [Lipoyl-carrier protein E2]-N6-octanoyl-L-lysine. Octanoyl-[acp] + Lipoyl-carrier protein E2 <=> [Lipoyl-carrier protein E2]-N6-octanoyl-L-lysine + Acyl-carrier protein (R12427, EC 2.3.1.181). Catalysed by lipoyl(octanoyl) transferase: C1H87_07870.
Step 2: [Lipoyl-carrier protein E2]-N6-octanoyl-L-lysine => Enzyme N6-(dihydrolipoyl)lysine. [Lipoyl-carrier protein E2]-N6-octanoyl-L-lysine + [Fe-S] cluster scaffold protein carrying a [4Fe-4S]2+ cluster + 2 S-Adenosyl-L-methionine + 2 Reduced [2Fe-2S] ferredoxin + 8 H+ <=> Enzyme N6-(dihydrolipoyl)lysine + [Fe-S] cluster scaffold protein + 2 Hydrogen sulfide + 4 Fe2+ + 2 L-Methionine + 2 5'-Deoxyadenosine + 2 Oxidized [2Fe-2S] ferredoxin (R12423, EC 2.8.1.8). Catalysed by lipoyl synthase: lipA (C1H87_06515).
Step 3: From the substrate of step 1: Octanoyl-[acp] => [Glycine cleavage system H]-N6-octanoyl-L-lysine. Octanoyl-[acp] + Glycine cleavage system H <=> [Glycine cleavage system H]-N6-octanoyl-L-lysine + Acyl-carrier protein (R12428, EC 2.3.1.181). Catalysed by lipoyl(octanoyl) transferase: C1H87_07870.
Step 4: [Glycine cleavage system H]-N6-octanoyl-L-lysine => Dihydrolipoylprotein. [Glycine cleavage system H]-N6-octanoyl-L-lysine + [Fe-S] cluster scaffold protein carrying a [4Fe-4S]2+ cluster + 2 S-Adenosyl-L-methionine + 2 Reduced [2Fe-2S] ferredoxin + 8 H+ <=> Dihydrolipoylprotein + [Fe-S] cluster scaffold protein + 2 Hydrogen sulfide + 4 Fe2+ + 2 L-Methionine + 2 5'-Deoxyadenosine + 2 Oxidized [2Fe-2S] ferredoxin (R12424, EC 2.8.1.8). Catalysed by lipoyl synthase: lipA.

[Reaction sequence 3]
Step 1: Glycine + Lipoylprotein <=> [Protein]-S8-aminomethyldihydrolipoyllysine + CO2 (R03425, EC 1.4.4.2). Catalysed by glycine cleavage system P protein (glycine dehydrogenase): gcvP (C1H87_16915).
Step 2: [Protein]-S8-aminomethyldihydrolipoyllysine + Tetrahydrofolate <=> Dihydrolipoylprotein + 5,10-Methylenetetrahydrofolate + Ammonia (R04125, EC 2.1.2.10). Catalysed by glycine cleavage system T protein (aminomethyltransferase): gcvT (C1H87_01505).
Step 3: Dihydrolipoylprotein <=> Lipoylprotein. Dihydrolipoylprotein + NAD+ <=> Lipoylprotein + NADH + H+ (R03815, EC 1.8.1.4). Catalysed by dihydrolipoyl dehydrogenase: lpdA.
Step 4: From the substrate of step 2: Glycine + Tetrahydrofolate => Ammonia + 5,10-Methylenetetrahydrofolate. Glycine + Tetrahydrofolate + NAD+ <=> 5,10-Methylenetetrahydrofolate + Ammonia + CO2 + NADH + H+ (R01221, EC 1.4.1.27). Catalysed by glycine cleavage system P protein (glycine dehydrogenase): gcvP; dihydrolipoyl dehydrogenase: lpdA; glycine cleavage system T protein (aminomethyltransferase): gcvT; glycine cleavage system H protein: gcvH (C1H87_09335).

[Further reactions]
- 2-Oxoglutarate + Thiamin diphosphate => 3-Carboxy-1-hydroxypropyl-ThPP. 2-Oxoglutarate + Thiamin diphosphate <=> 3-Carboxy-1-hydroxypropyl-ThPP + CO2 (R00621, EC 1.2.4.2). Catalysed by 2-oxoglutarate dehydrogenase E1 component: C1H87_09815.
- 3-Carboxy-1-hydroxypropyl-ThPP + Enzyme N6-(lipoyl)lysine <=> [Dihydrolipoyllysine-residue succinyltransferase] S-succinyldihydrolipoyllysine + Thiamin diphosphate (R03316, EC 1.2.4.2). Catalysed by 2-oxoglutarate dehydrogenase E1 component: C1H87_09815.
- Links Thiamin diphosphate + 3-Methyl-2-oxobutanoic acid and 2-Methyl-1-hydroxypropyl-ThPP. 3-Methyl-2-oxobutanoic acid + Thiamin diphosphate <=> 2-Methyl-1-hydroxypropyl-ThPP + CO2 (R07599, EC 1.2.4.4). Catalysed by 2-oxoisovalerate dehydrogenase E1 component: C1H87_01365.
- Links 2-Methyl-1-hydroxypropyl-ThPP + Enzyme N6-(lipoyl)lysine and Thiamin diphosphate + [Dihydrolipoyllysine-residue (2-methylpropanoyl)transferase] S-(2-methylpropanoyl)dihydrolipoyllysine. 2-Methyl-1-hydroxypropyl-ThPP + Enzyme N6-(lipoyl)lysine <=> [Dihydrolipoyllysine-residue (2-methylpropanoyl)transferase] S-(2-methylpropanoyl)dihydrolipoyllysine + Thiamin diphosphate (R07600, EC 1.2.4.4). Catalysed by 2-oxoisovalerate dehydrogenase E1 component: C1H87_01365.
- Links Thiamin diphosphate + 4-Methyl-2-oxopentanoate and 3-Methyl-1-hydroxybutyl-ThPP. 4-Methyl-2-oxopentanoate + Thiamin diphosphate <=> 3-Methyl-1-hydroxybutyl-ThPP + CO2 (R07601, EC 1.2.4.4). Catalysed by 2-oxoisovalerate dehydrogenase E1 component: C1H87_01365.
- Links 3-Methyl-1-hydroxybutyl-ThPP + Enzyme N6-(lipoyl)lysine and Thiamin diphosphate + [Dihydrolipoyllysine-residue (2-methylpropanoyl)transferase] S-(3-methylbutanoyl)dihydrolipoyllysine. 3-Methyl-1-hydroxybutyl-ThPP + Enzyme N6-(lipoyl)lysine <=> [Dihydrolipoyllysine-residue (2-methylpropanoyl)transferase] S-(3-methylbutanoyl)dihydrolipoyllysine + Thiamin diphosphate (R07602, EC 1.2.4.4). Catalysed by 2-oxoisovalerate dehydrogenase E1 component: C1H87_01365.
- Links Thiamin diphosphate + (S)-3-Methyl-2-oxopentanoic acid and 2-Methyl-1-hydroxybutyl-ThPP. (S)-3-Methyl-2-oxopentanoic acid + Thiamin diphosphate <=> 2-Methyl-1-hydroxybutyl-ThPP + CO2 (R07603, EC 1.2.4.4). Catalysed by 2-oxoisovalerate dehydrogenase E1 component: C1H87_01365.
- Links 2-Methyl-1-hydroxybutyl-ThPP + Enzyme N6-(lipoyl)lysine and Thiamin diphosphate + [Dihydrolipoyllysine-residue (2-methylpropanoyl)transferase] S-(2-methylbutanoyl)dihydrolipoyllysine. 2-Methyl-1-hydroxybutyl-ThPP + Enzyme N6-(lipoyl)lysine <=> [Dihydrolipoyllysine-residue (2-methylpropanoyl)transferase] S-(2-methylbutanoyl)dihydrolipoyllysine + Thiamin diphosphate (R07604, EC 1.2.4.4). Catalysed by 2-oxoisovalerate dehydrogenase E1 component: C1H87_01365.
- [Dihydrolipoyllysine-residue succinyltransferase] S-glutaryldihydrolipoyllysine => Enzyme N6-(dihydrolipoyl)lysine + Glutaryl-CoA. Glutaryl-CoA + Enzyme N6-(dihydrolipoyl)lysine <=> CoA + [Dihydrolipoyllysine-residue succinyltransferase] S-glutaryldihydrolipoyllysine (R02571, EC 2.3.1.61). Catalysed by 2-oxoglutarate dehydrogenase E2 component (dihydrolipoamide succinyltransferase): C1H87_05565, C1H87_09810.
- [Dihydrolipoyllysine-residue succinyltransferase] S-succinyldihydrolipoyllysine => Succinyl-CoA + Enzyme N6-(dihydrolipoyl)lysine. Succinyl-CoA + Enzyme N6-(dihydrolipoyl)lysine <=> CoA + [Dihydrolipoyllysine-residue succinyltransferase] S-succinyldihydrolipoyllysine (R02570, EC 2.3.1.61). Catalysed by 2-oxoglutarate dehydrogenase E2 component (dihydrolipoamide succinyltransferase): C1H87_05565, C1H87_09810.

This pathway is Lipoic acid metabolism - Flavivirga eckloniae.
KEGG pathway fek00785
Class: Metabolism > Metabolism of cofactors and vitamins

[Modules complete in this genome]
- Glycine cleavage system (M00621)
- Pyruvate oxidation, pyruvate => acetyl-CoA (M00307)
- Lipoic acid biosynthesis, plants and bacteria, octanoyl-ACP => dihydrolipoyl-E2/H (M00881)
